Purine and Pyrimidine Biosynthesis in Mycobacterium confluentis DSM 44017
Subsystem of EMBL GEMs Mycobacterium confluentis DSM 44017, a genome-scale metabolic model of Mycobacterium confluentis DSM 44017. It holds 21 reactions and 25 genes.
The model file names no subsystems; reactions are grouped by the subsystem or pathway that their identifiers have in BiGG, VMH, KEGG or MetaCyc, so a group may be only a fragment of its pathway.

- L-Aspartate + GTP + IMP → N6-(1,2-Dicarboxyethyl)-AMP + GDP + 2 H+ + Phosphate in the cytosol. Adenylosuccinate synthase (EC 6.3.4.4), encoded by WP_085151875.1.
- N6-(1,2-Dicarboxyethyl)-AMP ⇌ AMP + Fumarate in the cytosol. Adenylsuccinate lyase (EC 4.3.2.2), encoded by WP_085156442.1.
- (S)-2-[5-Amino-1-(5-phospho-D-ribosyl)imidazole-4-carboxamido]succinate ⇌ 5-Amino-1-(5-Phospho-D-ribosyl)imidazole-4-carboxamide + Fumarate in the cytosol. Adenylosuccinate lyase (EC 4.3.2.2), encoded by WP_085156442.1.
- 10-Formyltetrahydrofolate + 5-Amino-1-(5-Phospho-D-ribosyl)imidazole-4-carboxamide ⇌ 5-Formamido-1-(5-phospho-D-ribosyl)imidazole-4-carboxamide + 5,6,7,8-Tetrahydrofolate in the cytosol. Phosphoribosylaminoimidazolecarboxamide formyltransferase (EC 2.1.2.3), encoded by WP_085155171.1.
- H2O + IMP ⇌ 5-Formamido-1-(5-phospho-D-ribosyl)imidazole-4-carboxamide in the cytosol. IMP cyclohydrolase (EC 3.5.4.10), encoded by WP_085155171.1.
- 10-Formyltetrahydrofolate + N1-(5-Phospho-D-ribosyl)glycinamide ⇌ N2-Formyl-N1-(5-phospho-D-ribosyl)glycinamide + H+ + 5,6,7,8-Tetrahydrofolate in the cytosol. Phosphoribosylglycinamide formyltransferase (EC 2.1.2.2), encoded by WP_085151874.1 or WP_085155173.1.
- ATP + N2-Formyl-N1-(5-phospho-D-ribosyl)glycinamide + L-Glutamine + H2O → ADP + 2-(Formamido)-N1-(5-phospho-D-ribosyl)acetamidine + L-Glutamate + H+ + Phosphate in the cytosol. Phosphoribosylformylglycinamidine synthase (EC 6.3.5.3), encoded by WP_085156392.1 and WP_085156413.1.
- ATP + 2-(Formamido)-N1-(5-phospho-D-ribosyl)acetamidine → ADP + 5-amino-1-(5-phospho-D-ribosyl)imidazole + 2 H+ + Phosphate in the cytosol. Phosphoribosylaminoimidazole synthase (EC 6.3.3.1), encoded by WP_085156361.1.
- L-Aspartate + Carbamoyl phosphate → N-Carbamoyl-L-aspartate + H+ + Phosphate in the cytosol. Aspartate carbamoyltransferase (EC 2.1.3.2), encoded by WP_085157573.1.
- (S)-Dihydroorotate + H2O ⇌ N-Carbamoyl-L-aspartate + H+ in the cytosol. Dihydroorotase (EC 3.5.2.3), encoded by WP_085157576.1.
- ATP + L-Glutamine + H2O + UTP → ADP + CTP + L-Glutamate + 2 H+ + Phosphate in the cytosol. CTP synthase (glutamine) (EC 6.3.4.2), encoded by WP_085150346.1.
- (S)-Dihydroorotate + Ubiquinone-8 → Orotate + Ubiquinol-8 in the cytosol. Dihydoorotic acid dehydrogenase (quinone8), encoded by WP_085155549.1.
- Orotidine 5'-phosphate + Diphosphate ⇌ Orotate + 5-Phospho-alpha-D-ribose 1-diphosphate in the cytosol. Orotate phosphoribosyltransferase (EC 2.4.2.10), encoded by WP_085151671.1.
- L-Glutamine + H2O + 5-Phospho-alpha-D-ribose 1-diphosphate → L-Glutamate + Diphosphate + 5-Phospho-beta-D-ribosylamine in the cytosol. Glutamine phosphoribosyldiphosphate amidotransferase (EC 2.4.2.14), encoded by WP_085151170.1 or WP_085156376.1.
- ATP + Glycine + 5-Phospho-beta-D-ribosylamine ⇌ ADP + N1-(5-Phospho-D-ribosyl)glycinamide + H+ + Phosphate in the cytosol. Phosphoribosylglycinamide synthase (EC 6.3.4.13), encoded by WP_085153498.1.
- (S)-Dihydroorotate + Menaquinone 8 → Menaquinol 8 + Orotate in the cytosol. Dihydroorotic acid (menaquinone-8), encoded by WP_085155549.1.
- H2O + IMP + Nicotinamide adenine dinucleotide → H+ + Nicotinamide adenine dinucleotide - reduced + Xanthosine 5'-phosphate in the cytosol. IMP dehydrogenase (EC 1.1.1.205), encoded by WP_085153335.1 or (WP_085149280.1 and WP_085149283.1 and WP_085150867.1).
- ATP + Ammonium + Xanthosine 5'-phosphate → AMP + GMP + 2 H+ + Diphosphate in the cytosol. GMP synthase (EC 6.3.5.2), encoded by WP_085151720.1 or WP_085155591.1.
- ATP + L-Glutamine + H2O + Xanthosine 5'-phosphate → AMP + L-Glutamate + GMP + 2 H+ + Diphosphate in the cytosol. GMP synthase (EC 6.3.5.2), encoded by WP_085149272.1 or WP_085151720.1 or WP_085155591.1.
- H+ + Orotidine 5'-phosphate → CO2 + UMP in the cytosol. Orotidine-5'-phosphate decarboxylase (EC 4.1.1.23), encoded by WP_085157587.1.
- 5-amino-1-(5-phospho-D-ribosyl)imidazole-4-carboxylate + L-Aspartate + ATP → (S)-2-[5-Amino-1-(5-phospho-D-ribosyl)imidazole-4-carboxamido]succinate + ADP + H+ + Phosphate in the cytosol. Phosphoribosylaminoimidazolesuccinocarboxamide synthase (EC 6.3.2.6), encoded by WP_085156437.1.